5-phospho-alpha-D-ribose 1-diphosphate biosynthesis in Sphingorhabdus wooponensis

Class: Metabolic intermediate biosynthesis. Proteins placed by automatic annotation (unreviewed entries).

Sub-pathway: 5-phospho-alpha-D-ribose 1-diphosphate from D-ribose 5-phosphate (route I)
Step 1 of 1: ribose-phosphate diphosphokinase (EC 2.7.6.1). Genes: prs (D7D48_09570, A0A3R8RRW0)
  D-ribose 5-phosphate + ATP = 5-phospho-alpha-D-ribose 1-diphosphate + AMP + H(+) [RHEA:15609]
